Selenocysteinyl-tRNA(Sec) biosynthesis in Caproicibacter fermentans

Class: Aminoacyl-tRNA biosynthesis. Proteins placed by automatic annotation (unreviewed entries).

Sub-pathway: L-seryl-tRNA(Sec) from L-serine and tRNA(Sec)
Step 1 of 1: serine--tRNA ligase (EC 6.1.1.11). Genes: serS (CAFE_15780, A0A6N8HZG9)
  tRNA(Sec) + L-serine + ATP = L-seryl-tRNA(Sec) + AMP + diphosphate + H(+) [RHEA:42580]
  tRNA(Ser) + L-serine + ATP = L-seryl-tRNA(Ser) + AMP + diphosphate + H(+) [RHEA:12292]
